# Phenylalanine, tyrosine and tryptophan biosynthesis - Methanococcoides methylutens
KEGG pathway mmet00400
Organism: Methanococcoides methylutens (Prokaryotes > Archaea > Methanobacteriota > Methanococcoides)
Derived from the reference map by orthology, which does not show that the pathway is active here.
Class: Metabolism > Amino acid metabolism

Tryptophan biosynthesis, chorismate => tryptophan (module M00023, complete in this genome)
(1) Chorismate => Anthranilate. Chorismate + Ammonia <=> Anthranilate + Pyruvate + H2O (R00985, EC 4.1.3.27). Catalysed by anthranilate synthase component I: MCMEM_0510; anthranilate synthase component II: MCMEM_0511. Alternatively: Chorismate + L-Glutamine <=> Anthranilate + Pyruvate + L-Glutamate (R00986, EC 4.1.3.27). Catalysed by anthranilate synthase component I: MCMEM_0510; anthranilate synthase component II: MCMEM_0511.
(2) Anthranilate <=> N-(5-Phospho-D-ribosyl)anthranilate. N-(5-Phospho-D-ribosyl)anthranilate + Diphosphate <=> Anthranilate + 5-Phospho-alpha-D-ribose 1-diphosphate (R01073, EC 2.4.2.18). Catalysed by anthranilate phosphoribosyltransferase: MCMEM_0508.
(3) N-(5-Phospho-D-ribosyl)anthranilate <=> 1-(2-Carboxyphenylamino)-1-deoxy-D-ribulose 5-phosphate (R03509, EC 5.3.1.24). Catalysed by phosphoribosylanthranilate isomerase: MCMEM_0509.
(4) 1-(2-Carboxyphenylamino)-1-deoxy-D-ribulose 5-phosphate <=> Indoleglycerol phosphate. 1-(2-Carboxyphenylamino)-1-deoxy-D-ribulose 5-phosphate <=> Indoleglycerol phosphate + CO2 + H2O (R03508, EC 4.1.1.48). Catalysed by indole-3-glycerol phosphate synthase: MCMEM_0704.
(5) Indoleglycerol phosphate <=> L-Tryptophan. L-Serine + Indoleglycerol phosphate <=> L-Tryptophan + D-Glyceraldehyde 3-phosphate + H2O (R02722, EC 4.2.1.20). Catalysed by tryptophan synthase alpha chain: MCMEM_0702; tryptophan synthase beta chain: MCMEM_0703; tryptophan synthase beta chain: MCMEM_1585.

Shikimate pathway, phosphoenolpyruvate + erythrose-4P => chorismate (module M00022, partly present)
(1) Phosphoenolpyruvate + D-Erythrose 4-phosphate => 2-Dehydro-3-deoxy-D-arabino-heptonate 7-phosphate. Reaction R01826. No gene is listed for this step.
(2) 2-Dehydro-3-deoxy-D-arabino-heptonate 7-phosphate => 3-Dehydroquinate. Reaction R03083. No gene is listed for this step.
(3) 3-Dehydroquinate <=> 3-Dehydroshikimate. 3-Dehydroquinate <=> 3-Dehydroshikimate + H2O (R03084, EC 4.2.1.10). Catalysed by 3-dehydroquinate dehydratase I: MCMEM_0227.
(4) 3-Dehydroshikimate <=> Shikimate. Shikimate + NADP+ <=> 3-Dehydroshikimate + NADPH + H+ (R02413, EC 1.1.1.25). Catalysed by shikimate dehydrogenase: MCMEM_0226.
(5) Shikimate => Shikimate 3-phosphate. ATP + Shikimate <=> ADP + Shikimate 3-phosphate (R02412, EC 2.7.1.71). Catalysed by shikimate kinase: MCMEM_1270, MCMEM_0957.
(6) Shikimate 3-phosphate <=> 5-O-(1-Carboxyvinyl)-3-phosphoshikimate. Phosphoenolpyruvate + Shikimate 3-phosphate <=> Orthophosphate + 5-O-(1-Carboxyvinyl)-3-phosphoshikimate (R03460, EC 2.5.1.19). Catalysed by 3-phosphoshikimate 1-carboxyvinyltransferase: MCMEM_1597.
(7) 5-O-(1-Carboxyvinyl)-3-phosphoshikimate => Chorismate. 5-O-(1-Carboxyvinyl)-3-phosphoshikimate <=> Chorismate + Orthophosphate (R01714, EC 4.2.3.5). Catalysed by chorismate synthase: MCMEM_1498.

Phenylalanine biosynthesis, chorismate => phenylpyruvate => phenylalanine (module M00024, partly present)
(1) Chorismate <=> Prephenate (R01715, EC 5.4.99.5). Catalysed by chorismate mutase: MCMEM_1271.
(2) Prephenate => Phenylpyruvate. Prephenate <=> Phenylpyruvate + H2O + CO2 (R01373, EC 4.2.1.51). Catalysed by prephenate dehydratase: MCMEM_0938.
(3) Phenylpyruvate <=> L-Phenylalanine. L-Phenylalanine + 2-Oxoglutarate <=> Phenylpyruvate + L-Glutamate (R00694, EC 2.6.1.1, 2.6.1.9). Catalysed by aspartate aminotransferase: MCMEM_0117, MCMEM_0909; histidinol-phosphate aminotransferase: MCMEM_0379.

Tyrosine biosynthesis, chorismate => HPP => tyrosine (module M00025, partly present)
(1) Chorismate <=> Prephenate. Reaction R01715 (MCMEM_1271), as in step 1 of module M00024.
(2) Prephenate <=> 3-(4-Hydroxyphenyl)pyruvate. Prephenate + NAD+ <=> 3-(4-Hydroxyphenyl)pyruvate + CO2 + NADH + H+ (R01728, EC 1.3.1.12). Catalysed by prephenate dehydrogenase: MCMEM_0225.
(3) 3-(4-Hydroxyphenyl)pyruvate <=> L-Tyrosine. L-Tyrosine + 2-Oxoglutarate <=> 3-(4-Hydroxyphenyl)pyruvate + L-Glutamate (R00734, EC 2.6.1.1, 2.6.1.9). Catalysed by aspartate aminotransferase: MCMEM_0117, MCMEM_0909; histidinol-phosphate aminotransferase: MCMEM_0379.

Further reactions
L-Arogenate => L-Phenylalanine. L-Arogenate <=> L-Phenylalanine + H2O + CO2 (R00691, EC 4.2.1.51). Catalysed by prephenate dehydratase: MCMEM_0938.
Indoleglycerol phosphate <=> Indole. Indoleglycerol phosphate <=> Indole + D-Glyceraldehyde 3-phosphate (R02340, EC 4.2.1.20). Catalysed by tryptophan synthase alpha chain: MCMEM_0702; tryptophan synthase beta chain: MCMEM_0703; tryptophan synthase beta chain: MCMEM_1585.
Indole => L-Tryptophan. L-Serine + Indole <=> L-Tryptophan + H2O (R00674, EC 4.2.1.20). Catalysed by tryptophan synthase alpha chain: MCMEM_0702; tryptophan synthase beta chain: MCMEM_0703; tryptophan synthase beta chain: MCMEM_1585.
6-Deoxy-5-ketofructose 1-phosphate + L-Aspartate 4-semialdehyde => 2-Amino-3,7-dideoxy-D-threo-hept-6-ulosonic acid. L-Aspartate 4-semialdehyde + 6-Deoxy-5-ketofructose 1-phosphate <=> 2-Amino-3,7-dideoxy-D-threo-hept-6-ulosonic acid + Hydroxypyruvaldehyde phosphate (R08568, EC 2.2.1.10). Catalysed by fructose-bisphosphate aldolase / 2-amino-3,7-dideoxy-D-threo-hept-6-ulosonate synthase: MCMEM_0229, MCMEM_1419.
2-Amino-3,7-dideoxy-D-threo-hept-6-ulosonic acid => 3-Dehydroquinate. 2-Amino-3,7-dideoxy-D-threo-hept-6-ulosonic acid + H2O + NAD+ <=> 3-Dehydroquinate + Ammonia + NADH + H+ (R08569, EC 1.4.1.24). Catalysed by 3-dehydroquinate synthase II: MCMEM_0228.

Compounds on the reference map, across all species
Phosphoenolpyruvate; L-Tryptophan; L-Phenylalanine; L-Tyrosine; Anthranilate; 5-Phospho-alpha-D-ribose 1-diphosphate; Phenylpyruvate; 3,4-Dihydroxybenzoate; Chorismate; Prephenate; D-Erythrose 4-phosphate; Quinate; D-Fructose 1,6-bisphosphate; L-Aspartate 4-semialdehyde; Indole; Shikimate; 3-Hydroxybenzoate; L-Arogenate; 3-Dehydroquinate; D-Fructose 1-phosphate; 3-(4-Hydroxyphenyl)pyruvate; 5-O-(1-Carboxyvinyl)-3-phosphoshikimate; 1-(2-Carboxyphenylamino)-1-deoxy-D-ribulose 5-phosphate; 3-Dehydroshikimate; Shikimate 3-phosphate; Indoleglycerol phosphate; N-(5-Phospho-D-ribosyl)anthranilate; 2-Dehydro-3-deoxy-D-arabino-heptonate 7-phosphate; 6-Deoxy-5-ketofructose 1-phosphate; 2-Amino-3,7-dideoxy-D-threo-hept-6-ulosonic acid; L-Homophenylalanine; 2-Oxo-4-phenylbutyric acid; 2-Benzylmalic acid; 3-Benzylmalic acid; (4R,5R)-4,5-Dihydroxycyclohexa-1(6),2-diene-1-carboxylate

Modules complete in this genome
Tryptophan biosynthesis, chorismate => tryptophan (M00023)

Related pathways
Glycolysis / Gluconeogenesis; Pentose phosphate pathway; Tyrosine metabolism; Phenylalanine metabolism; Tryptophan metabolism; Folate biosynthesis
